# Degradation of flavonoids - Treponema primitia
KEGG pathway tpi00946
Organism: Treponema primitia (Prokaryotes > Bacteria > Spirochaetota > Treponema)
The steps and any description are KEGG's general ones. This genome's genes are matched to them by orthology.
Class: Metabolism > Biosynthesis of other secondary metabolites

[Reactions]
* Daidzin => Daidzein. Daidzin + H2O <=> Daidzein + beta-D-Glucose (R13051, EC 3.2.1.21). Catalysed by beta-glucosidase: TREPR_1329; beta-glucosidase: TREPR_1605, TREPR_1611.
* Genistin => Genistein. Genistin + H2O <=> Genistein + beta-D-Glucose (R13052, EC 3.2.1.21). Catalysed by beta-glucosidase: TREPR_1329; beta-glucosidase: TREPR_1605, TREPR_1611.
* Isoquercitrin => Quercetin. Isoquercitrin + H2O <=> Quercetin + beta-D-Glucose (R13065, EC 3.2.1.21). Catalysed by beta-glucosidase: TREPR_1329; beta-glucosidase: TREPR_1605, TREPR_1611.
* Naringenin 7-O-beta-D-glucoside => Naringenin. Naringenin 7-O-beta-D-glucoside + H2O <=> Naringenin + beta-D-Glucose (R13081, EC 3.2.1.21). Catalysed by beta-glucosidase: TREPR_1329; beta-glucosidase: TREPR_1605, TREPR_1611.
